Organism: Odobenus rosmarus divergens. Proteins placed by automatic annotation (unreviewed entries).

Member: alpha-1,3-mannosyl-glycoprotein 2-beta-N-acetylglucosaminyltransferase (EC 2.4.1.101). Genes: MGAT1 (A0A2U3WVM5)
  N(4)-(alpha-D-Man-(1->3)-[alpha-D-Man-(1->3)-[alpha-D-Man-(1->6)]-alpha-D-Man-(1->6)]-beta-D-Man-(1->4)-beta-D-GlcNAc-(1->4)-beta-D-GlcNAc)-L-asparaginyl-[protein] (N-glucan mannose isomer 5A1,2) + UDP-N-acetyl-alpha-D-glucosamine = N(4)-{beta-D-GlcNAc-(1->2)-alpha-D-Man-(1->3)-[alpha-D-Man-(1->3)-[alpha-D-Man-(1->6)]-alpha-D-Man-(1->6)]-beta-D-Man-(1->4)-beta-D-GlcNAc-(1->4)-beta-D-GlcNAc}-L-asparaginyl-[protein] + UDP + H(+) [RHEA:11456]
Member: alpha-1,6-mannosyl-glycoprotein 2-beta-N-acetylglucosaminyltransferase (EC 2.4.1.143). Genes: MGAT2 (A0A2U3WH59)
  an N(4)-{beta-D-GlcNAc-(1->2)-alpha-D-Man-(1->3)-[alpha-D-Man-(1->6)]-beta-D-Man-(1->4)-beta-D-GlcNAc-(1->4)-beta-D-GlcNAc}-L-asparaginyl-[protein] + UDP-N-acetyl-alpha-D-glucosamine = N(4)-{beta-D-GlcNAc-(1->2)-alpha-D-Man-(1->3)-[beta-D-GlcNAc-(1->2)-alpha-D-Man-(1->6)]-beta-D-Man-(1->4)-beta-D-GlcNAc-(1->4)-beta-D-GlcNAc}-L-asparaginyl-[protein] + UDP + H(+) [RHEA:12941]
Member: UDP-N-acetylglucosamine--dolichyl-phosphate N-acetylglucosaminephosphotransferase (EC 2.7.8.15). Genes: DPAGT1 (A0A2U3WTE1)
  a di-trans,poly-cis-dolichyl phosphate + UDP-N-acetyl-alpha-D-glucosamine = an N-acetyl-alpha-D-glucosaminyl-diphospho-di-trans,poly-cis-dolichol + UMP [RHEA:13289]
Member: dolichyldiphosphatase (EC 3.6.1.43). Genes: DOLPP1 (A0A2U3VD82)
  a di-trans,poly-cis-dolichyl diphosphate + H2O = a di-trans,poly-cis-dolichyl phosphate + phosphate + H(+) [RHEA:14385]
Member: xylosylprotein 4-beta-galactosyltransferase (EC 2.4.1.133). Genes: B4GALT7 (A0A2U3WXS3)
  3-O-(beta-D-xylosyl)-L-seryl-[protein] + UDP-alpha-D-galactose = 3-O-(beta-D-galactosyl-(1->4)-beta-D-xylosyl)-L-seryl-[protein] + UDP + H(+) [RHEA:15297]
Member: alpha-1,6-mannosyl-glycoprotein 6-beta-N-acetylglucosaminyltransferase (EC 2.4.1.155). Genes: MGAT5B (A0A2U3VHN4), MGAT5 (A0A2U3W641)
  N(4)-{beta-D-GlcNAc-(1->2)-[beta-D-GlcNAc-(1->4)]-alpha-D-Man-(1->3)-[beta-D-GlcNAc-(1->2)-alpha-D-Man-(1->6)]-beta-D-Man-(1->4)-beta-D-GlcNAc-(1->4)-beta-D-GlcNAc}-L-asparaginyl-[protein] + UDP-N-acetyl-alpha-D-glucosamine = N(4)-{beta-D-GlcNAc-(1->2)-[beta-D-GlcNAc-(1->4)]-alpha-D-Man-(1->3)-[beta-D-GlcNAc-(1->2)-[beta-D-GlcNAc-(1->6)]-alpha-D-Man-(1->6)]-beta-D-Man-(1->4)-beta-D-GlcNAc-(1->4)-beta-D-GlcNAc}-L-asparaginyl-[protein] + UDP + H(+) [RHEA:16921]
Member: N-acetyllactosamine synthase (EC 2.4.1.90); beta-N-acetylglucosaminylglycopeptide beta-1,4-galactosyltransferase (EC 2.4.1.38). Genes: B4GALT2 (A0A2U3VYL5)
  N-acetyl-D-glucosamine + UDP-alpha-D-galactose = beta-D-galactosyl-(1->4)-N-acetyl-D-glucosamine + UDP + H(+) [RHEA:17745]
  an N-acetyl-beta-D-glucosaminyl derivative + UDP-alpha-D-galactose = a beta-D-galactosyl-(1->4)-N-acetyl-beta-D-glucosaminyl derivative + UDP + H(+) [RHEA:22932]
  a neolactoside IV(3)-beta-GlcNAc-nLc4Cer + UDP-alpha-D-galactose = a neolactoside nLc6Cer + UDP + H(+) [RHEA:62548]
  a beta-D-glucosylceramide + UDP-alpha-D-galactose = a beta-D-galactosyl-(1->4)-beta-D-glucosyl-(1<->1)-ceramide + UDP + H(+) [RHEA:62552]
Member: N-acetyllactosamine synthase (EC 2.4.1.90); beta-N-acetylglucosaminylglycopeptide beta-1,4-galactosyltransferase (EC 2.4.1.38). Genes: B4GALT1 (A0A2U3VCF4), B4GALT2 (A0A2U3VYL4), B4GALT4 (A0A2U3W5X7)
  N-acetyl-D-glucosamine + UDP-alpha-D-galactose = beta-D-galactosyl-(1->4)-N-acetyl-D-glucosamine + UDP + H(+) [RHEA:17745]
  an N-acetyl-beta-D-glucosaminyl derivative + UDP-alpha-D-galactose = a beta-D-galactosyl-(1->4)-N-acetyl-beta-D-glucosaminyl derivative + UDP + H(+) [RHEA:22932]
  a beta-D-glucosylceramide + UDP-alpha-D-galactose = a beta-D-galactosyl-(1->4)-beta-D-glucosyl-(1<->1)-ceramide + UDP + H(+) [RHEA:62552]
  a neolactoside IV(3)-beta-GlcNAc-nLc4Cer + UDP-alpha-D-galactose = a neolactoside nLc6Cer + UDP + H(+) [RHEA:62548]
Member: N-acetyllactosamine synthase (EC 2.4.1.90); neolactotriaosylceramide beta-1,4-galactosyltransferase (EC 2.4.1.275); beta-N-acetylglucosaminylglycopeptide beta-1,4-galactosyltransferase (EC 2.4.1.38). Genes: B4GALT3 (A0A2U3WGX1)
  N-acetyl-D-glucosamine + UDP-alpha-D-galactose = beta-D-galactosyl-(1->4)-N-acetyl-D-glucosamine + UDP + H(+) [RHEA:17745]
  a beta-D-GlcNAc-(1->3)-beta-D-Gal-(1->4)-beta-D-Glc-(1<->1)-Cer(d18:1(4E)) + UDP-alpha-D-galactose = a neolactoside nLc4Cer(d18:1(4E)) + UDP + H(+) [RHEA:31499]
  an N-acetyl-beta-D-glucosaminyl derivative + UDP-alpha-D-galactose = a beta-D-galactosyl-(1->4)-N-acetyl-beta-D-glucosaminyl derivative + UDP + H(+) [RHEA:22932]
  a neolactoside IV(3)-beta-GlcNAc-nLc4Cer + UDP-alpha-D-galactose = a neolactoside nLc6Cer + UDP + H(+) [RHEA:62548]
  a beta-D-glucosylceramide + UDP-alpha-D-galactose = a beta-D-galactosyl-(1->4)-beta-D-glucosyl-(1<->1)-ceramide + UDP + H(+) [RHEA:62552]
Member: N-acetylglucosaminyl-proteoglycan 4-beta-glucuronosyltransferase (EC 2.4.1.225). Genes: EXT1 (A0A2U3X598)
  3-O-{alpha-D-GlcNAc-[(1->4)-beta-D-GlcA-(1->4)-alpha-D-GlcNAc](n)-(1->4)-beta-D-GlcA-(1->3)-beta-D-Gal-(1->3)-beta-D-Gal-(1->4)-beta-D-Xyl}-L-seryl-[protein] + UDP-alpha-D-glucuronate = 3-O-{[(1->4)-beta-D-GlcA-(1->4)-alpha-D-GlcNAc](n+1)-(1->4)-beta-D-GlcA-(1->3)-beta-D-Gal-(1->3)-beta-D-Gal-(1->4)-beta-D-Xyl}-L-seryl-[protein] + UDP + H(+) [RHEA:20908]
Member: dolichyl-phosphate beta-D-mannosyltransferase (EC 2.4.1.83). Genes: DPM1 (A0A2U3WT56)
  a di-trans,poly-cis-dolichyl phosphate + GDP-alpha-D-mannose = a di-trans,poly-cis-dolichyl beta-D-mannosyl phosphate + GDP [RHEA:21184]
Member: dolichyl-diphosphooligosaccharide--protein glycotransferase (EC 2.4.99.18). Genes: STT3B (A0A2U3WYE9), STT3A (A0A2U3X4N5)
  a di-trans,poly-cis-dolichyl diphosphooligosaccharide + L-asparaginyl-[protein] = N(4)-(oligosaccharide-(1->4)-N-acetyl-beta-D-glucosaminyl-(1->4)-N-acetyl-beta-D-glucosaminyl)-L-asparaginyl-[protein] + a di-trans,poly-cis-dolichyl diphosphate + H(+) [RHEA:22980]
Member: galactosylgalactosylxylosylprotein 3-beta-glucuronosyltransferase (EC 2.4.1.135). Genes: B3GAT3 (A0A2U3WW97), B3GAT1 (A0A2U3WXR4), B3GAT2 (A0A2U3X4U6)
  3-O-(beta-D-galactosyl-(1->3)-beta-D-galactosyl-(1->4)-beta-D-xylosyl)-L-seryl-[protein] + UDP-alpha-D-glucuronate = 3-O-(beta-D-GlcA-(1->3)-beta-D-Gal-(1->3)-beta-D-Gal-(1->4)-beta-D-Xyl)-L-seryl-[protein] + UDP + H(+) [RHEA:24168]
Member: GDP-Man:Man1GlcNAc2-PP-dolichol alpha-1,3-mannosyltransferase (EC 2.4.1.132); GDP-Man:Man2GlcNAc2-PP-dolichol alpha-1,6-mannosyltransferase (EC 2.4.1.257). Genes: ALG2 (A0A2U3VCU0)
  a beta-D-Man-(1->4)-beta-D-GlcNAc-(1->4)-alpha-D-GlcNAc-diphospho-di-trans,poly-cis-dolichol + GDP-alpha-D-mannose = an alpha-D-Man-(1->3)-beta-D-Man-(1->4)-beta-D-GlcNAc-(1->4)-alpha-D-GlcNAc-diphospho-di-trans,poly-cis-dolichol + GDP + H(+) [RHEA:29515]
  an alpha-D-Man-(1->3)-beta-D-Man-(1->4)-beta-D-GlcNAc-(1->4)-alpha-D-GlcNAc-diphospho-di-trans,poly-cis-dolichol + GDP-alpha-D-mannose = an alpha-D-Man-(1->3)-[alpha-D-Man-(1->6)]-beta-D-Man-(1->4)-beta-D-GlcNAc-(1->4)-alpha-D-GlcNAc-diphospho-di-trans,poly-cis-dolichol + GDP + H(+) [RHEA:29519]
  an alpha-D-Man-(1->6)-beta-D-Man-(1->4)-beta-D-GlcNAc-(1->4)-alpha-D-GlcNAc-diphospho-di-trans,poly-cis-dolichol + GDP-alpha-D-mannose = an alpha-D-Man-(1->3)-[alpha-D-Man-(1->6)]-beta-D-Man-(1->4)-beta-D-GlcNAc-(1->4)-alpha-D-GlcNAc-diphospho-di-trans,poly-cis-dolichol + GDP + H(+) [RHEA:79027]
  a beta-D-Man-(1->4)-beta-D-GlcNAc-(1->4)-alpha-D-GlcNAc-diphospho-di-trans,poly-cis-dolichol + GDP-alpha-D-mannose = an alpha-D-Man-(1->6)-beta-D-Man-(1->4)-beta-D-GlcNAc-(1->4)-alpha-D-GlcNAc-diphospho-di-trans,poly-cis-dolichol + GDP + H(+) [RHEA:79023]
Member: GDP-Man:Man3GlcNAc2-PP-dolichol alpha-1,2-mannosyltransferase (EC 2.4.1.131). Genes: ALG11 (A0A2U3VVV3)
  an alpha-D-Man-(1->3)-[alpha-D-Man-(1->6)]-beta-D-Man-(1->4)-beta-D-GlcNAc-(1->4)-alpha-D-GlcNAc-diphospho-di-trans,poly-cis-dolichol + 2 GDP-alpha-D-mannose = an alpha-D-Man-(1->2)-alpha-D-Man-(1->2)-alpha-D-Man-(1->3)-[alpha-D-Man-(1->6)]-beta-D-Man-(1->4)-beta-D-GlcNAc-(1->4)-alpha-D-GlcNAc-diphospho-di-trans,poly-cis-dolichol + 2 GDP + 2 H(+) [RHEA:29523]
Member: dolichyl-P-Man:Man5GlcNAc2-PP-dolichol alpha-1,3-mannosyltransferase (EC 2.4.1.258). Genes: ALG3 (A0A2U3WE31)
  an alpha-D-Man-(1->2)-alpha-D-Man-(1->2)-alpha-D-Man-(1->3)-[alpha-D-Man-(1->6)]-beta-D-Man-(1->4)-beta-D-GlcNAc-(1->4)-alpha-D-GlcNAc-diphospho-di-trans,poly-cis-dolichol + a di-trans,poly-cis-dolichyl beta-D-mannosyl phosphate = an alpha-D-Man-(1->2)-alpha-D-Man-(1->2)-alpha-D-Man-(1->3)-[alpha-D-Man-(1->3)-alpha-D-Man-(1->6)]-beta-D-Man-(1->4)-beta-D-GlcNAc-(1->4)-alpha-D-GlcNAc-diphospho-di-trans,poly-cis-dolichol + a di-trans,poly-cis-dolichyl phosphate + H(+) [RHEA:29527]
Member: dolichyl-P-Man:Man7GlcNAc2-PP-dolichol alpha-1,6-mannosyltransferase (EC 2.4.1.260). Genes: ALG12 (A0A2U3WLC4)
  an alpha-D-Man-(1->2)-alpha-D-Man-(1->2)-alpha-D-Man-(1->3)-[alpha-D-Man-(1->2)-alpha-D-Man-(1->3)-alpha-D-Man-(1->6)]-beta-D-Man-(1->4)-beta-D-GlcNAc-(1->4)-alpha-D-GlcNAc-diphospho-di-trans,poly-cis-dolichol + a di-trans,poly-cis-dolichyl beta-D-mannosyl phosphate = an alpha-D-Man-(1->2)-alpha-D-Man-(1->2)-alpha-D-Man-(1->3)-[alpha-D-Man-(1->2)-alpha-D-Man-(1->3)-[alpha-D-Man-(1->6)]-alpha-D-Man-(1->6)]-beta-D-Man-(1->4)-beta-D-GlcNAc-(1->4)-alpha-D-GlcNAc-diphospho-di-trans,poly-cis-dolichol + a di-trans,poly-cis-dolichyl phosphate + H(+) [RHEA:29535]
Member: dolichyl-P-Glc:Man9GlcNAc2-PP-dolichol alpha-1,3-glucosyltransferase (EC 2.4.1.267). Genes: ALG6 (A0A2U3WV13)
  an alpha-D-Man-(1->2)-alpha-D-Man-(1->2)-alpha-D-Man-(1->3)-[alpha-D-Man-(1->2)-alpha-D-Man-(1->3)-[alpha-D-Man-(1->2)-alpha-D-Man-(1->6)]-alpha-D-Man-(1->6)]-beta-D-Man-(1->4)-beta-D-GlcNAc-(1->4)-alpha-D-GlcNAc-diphospho-di-trans,poly-cis-dolichol + a di-trans,poly-cis-dolichyl beta-D-glucosyl phosphate = an alpha-D-Glc-(1->3)-alpha-D-Man-(1->2)-alpha-D-Man-(1->2)-alpha-D-Man-(1->3)-[alpha-D-Man-(1->2)-alpha-D-Man-(1->3)-[alpha-D-Man-(1->2)-alpha-D-Man-(1->6)]-alpha-D-Man-(1->6)]-beta-D-Man-(1->4)-beta-D-GlcNAc-(1->4)-alpha-D-GlcNAc-diphospho-di-trans,poly-cis-dolichol + a di-trans,poly-cis-dolichyl phosphate + H(+) [RHEA:30635]
Member: glucosylceramide beta-1,4-galactosyltransferase (EC 2.4.1.274). Genes: B4GALT5 (A0A2U3WTG8), B4GALT6 (A0A2U3WU83)
  a beta-D-glucosyl-(1<->1')-N-acylsphing-4-enine + UDP-alpha-D-galactose = a beta-D-Gal-(1->4)-beta-D-Glc-(1<->1)-Cer(d18:1(4E)) + UDP + H(+) [RHEA:31495]
Member: protein O-mannose beta-1,4-N-acetylglucosaminyltransferase (EC 2.4.1.312). Genes: POMGNT2 (A0A2U3WYE8)
  3-O-(alpha-D-mannosyl)-L-threonyl-[protein] + UDP-N-acetyl-alpha-D-glucosamine = 3-O-(N-acetyl-beta-D-glucosaminyl-(1->4)-alpha-D-mannosyl)-L-threonyl-[protein] + UDP + H(+) [RHEA:37663]
Member. Genes: B4GAT1 (A0A2U3VGP6)
  3-O-[beta-D-Xyl-(1->4)-Rib-ol-P-Rib-ol-P-3-beta-D-GalNAc-(1->3)-beta-D-GlcNAc-(1->4)-(O-6-P-alpha-D-Man)]-Thr-[protein] + UDP-alpha-D-glucuronate = 3-O-[beta-D-GlcA-(1->3)-beta-D-Xyl-(1->4)-Rib-ol-P-Rib-ol-P-3-beta-D-GalNAc-(1->3)-beta-D-GlcNAc-(1->4)-(O-6-P-alpha-D-Man)]-Thr-[protein] + UDP + H(+) [RHEA:46860]
Member. Genes: LOC101375248 (A0A2U3WZL1)
  a ganglioside GM1 + GDP-beta-L-fucose = a ganglioside Fuc-GM1 + GDP + H(+) [RHEA:48292]
Member: type 1 galactoside alpha-(1,2)-fucosyltransferase (EC 2.4.1.69); type 2 galactoside alpha-(1,2)-fucosyltransferase (EC 2.4.1.344). Genes: FUT2 (A0A2U3WZL2)
  a ganglioside GM1 + GDP-beta-L-fucose = a ganglioside Fuc-GM1 + GDP + H(+) [RHEA:48292]
  a beta-D-Gal-(1->3)-beta-D-GlcNAc-(1->3)-beta-D-Gal-(1->4)-beta-D-Glc-(1<->1')-Cer(d18:1(4E)) + GDP-beta-L-fucose = alpha-L-fucosyl-(1->2)- beta-D-galactosyl-(1->3)-N-acetyl-beta-D-glucosaminyl-(1->3)-beta-D-galactosyl-(1->4)-beta-D-glucosyl-(1<->1')-N-acylsphing-4-enine + GDP + H(+) [RHEA:32175]
  beta-D-galactosyl-(1->3)-N-acetyl-D-galactosamine + GDP-beta-L-fucose = alpha-L-fucosyl-(1->2)-beta-D-galactosyl-(1->3)-N-acetyl-D-galactosamine + GDP + H(+) [RHEA:62964]
  a neolactoside nLc4Cer(d18:1(4E)) + GDP-beta-L-fucose = a neolactoside IV(2)-alpha-Fuc-nLc4Cer(d18:1(4E)) + GDP + H(+) [RHEA:48304]
  a ganglioside GA1 + GDP-beta-L-fucose = a ganglioside Fuc-GA1 + GDP + H(+) [RHEA:48320]
  a beta-D-galactosyl-(1->4)-N-acetyl-beta-D-glucosaminyl derivative + GDP-beta-L-fucose = an alpha-L-Fuc-(1->2)-beta-D-Gal-(1->4)-beta-D-GlcNAc derivative + GDP + H(+) [RHEA:50668]
  a neolactoside nLc4Cer + GDP-beta-L-fucose = a neolactoside IV(2)-alpha-Fuc-nLc4Cer + GDP + H(+) [RHEA:48800]
  a beta-D-galactosyl-(1->3)-N-acetyl-beta-D-glucosaminyl derivative + GDP-beta-L-fucose = an alpha-L-Fuc-(1->2)-beta-D-Gal-(1->3)-beta-D-GlcNAc derivative + GDP + H(+) [RHEA:50664]
  a ganglioside GM1 (d18:1(4E)) + GDP-beta-L-fucose = a ganglioside Fuc-GM1 (d18:1(4E)) + GDP + H(+) [RHEA:42040]
  Lc4Cer + GDP-beta-L-fucose = alpha-L-fucosyl-(1->2)-beta-D-galactosyl-(1->3)-N-acetyl-beta-D-glucosaminyl-(1->3)-beta-D-galactosyl-(1->4)-beta-D-glucosyl-(1<->1')-ceramide + GDP + H(+) [RHEA:48792]
  a ganglioside GD1b + GDP-beta-L-fucose = a ganglioside Fuc-GD1b + GDP + H(+) [RHEA:48324]
  a lactoside III(4)-a-Fuc-Lc4Cer + GDP-beta-L-fucose = a lactoside IV(2),III(4)-a-[Fuc]2-Lc4Cer + GDP + H(+) [RHEA:62616]
  a globoside GalGb4Cer (d18:1(4E)) + GDP-beta-L-fucose = a globoside Globo-H (d18:1(4E)) + GDP + H(+) [RHEA:42044]
Member: type 2 galactoside alpha-(1,2)-fucosyltransferase (EC 2.4.1.344); type 1 galactoside alpha-(1,2)-fucosyltransferase (EC 2.4.1.69). Genes: FUT1 (A0A2U3WZL4)
  a ganglioside GM1 + GDP-beta-L-fucose = a ganglioside Fuc-GM1 + GDP + H(+) [RHEA:48292]
  a beta-D-galactosyl-(1->4)-N-acetyl-beta-D-glucosaminyl derivative + GDP-beta-L-fucose = an alpha-L-Fuc-(1->2)-beta-D-Gal-(1->4)-beta-D-GlcNAc derivative + GDP + H(+) [RHEA:50668]
  a ganglioside GA1 + GDP-beta-L-fucose = a ganglioside Fuc-GA1 + GDP + H(+) [RHEA:48320]
  beta-D-galactosyl-(1->3)-N-acetyl-D-galactosamine + GDP-beta-L-fucose = alpha-L-fucosyl-(1->2)-beta-D-galactosyl-(1->3)-N-acetyl-D-galactosamine + GDP + H(+) [RHEA:62964]
  a beta-D-Gal-(1->3)-beta-D-GlcNAc-(1->3)-beta-D-Gal-(1->4)-beta-D-Glc-(1<->1')-Cer(d18:1(4E)) + GDP-beta-L-fucose = alpha-L-fucosyl-(1->2)- beta-D-galactosyl-(1->3)-N-acetyl-beta-D-glucosaminyl-(1->3)-beta-D-galactosyl-(1->4)-beta-D-glucosyl-(1<->1')-N-acylsphing-4-enine + GDP + H(+) [RHEA:32175]
  a neolactoside nLc4Cer(d18:1(4E)) + GDP-beta-L-fucose = a neolactoside IV(2)-alpha-Fuc-nLc4Cer(d18:1(4E)) + GDP + H(+) [RHEA:48304]
Member: polypeptide N-acetylgalactosaminyltransferase (EC 2.4.1.41). Genes: GALNT12 (A0A2U3VCT7), GALNTL6 (A0A2U3VK55), GALNT7 (A0A2U3VK57), GALNT3 (A0A2U3VPD9), GALNT16 (A0A2U3VRB2), GALNT6 (A0A2U3VZ91), GALNT2 (A0A2U3W9E1), WBSCR17 (A0A2U3WDD0), GALNT11 (A0A2U3WJ93), GALNT15 (A0A2U3WJW8), GALNT14 (A0A2U3WL35), GALNT10 (A0A2U3WLK0), GALNT4 (A0A2U3WYZ6), GALNT9 (A0A2U3X3Z2)
  L-threonyl-[protein] + UDP-N-acetyl-alpha-D-galactosamine = a 3-O-[N-acetyl-alpha-D-galactosaminyl]-L-threonyl-[protein] + UDP + H(+) [RHEA:52424]
  L-seryl-[protein] + UDP-N-acetyl-alpha-D-galactosamine = a 3-O-[N-acetyl-alpha-D-galactosaminyl]-L-seryl-[protein] + UDP + H(+) [RHEA:23956]
Member: ditrans,polycis-polyprenyl diphosphate synthase [(2E,6E)-farnesyl diphosphate specific] (EC 2.5.1.87). Genes: NUS1 (A0A2U3VRU0)
  n isopentenyl diphosphate + (2E,6E)-farnesyl diphosphate = a di-trans,poly-cis-polyprenyl diphosphate + n diphosphate [RHEA:53008]
Member: dolichyl-phosphate-mannose--protein mannosyltransferase (EC 2.4.1.109). Genes: POMT2 (A0A2U3VVJ4)
  a di-trans,poly-cis-dolichyl beta-D-mannosyl phosphate + L-threonyl-[protein] = 3-O-(alpha-D-mannosyl)-L-threonyl-[protein] + a di-trans,poly-cis-dolichyl phosphate + H(+) [RHEA:53396]
  a di-trans,poly-cis-dolichyl beta-D-mannosyl phosphate + L-seryl-[protein] = 3-O-(alpha-D-mannosyl)-L-seryl-[protein] + a di-trans,poly-cis-dolichyl phosphate + H(+) [RHEA:17377]
Member: D-ribitol-5-phosphate cytidylyltransferase (EC 2.7.7.40). Genes: ISPD (A0A2U3VXJ8)
  D-ribose 5-phosphate + CTP + H(+) = CDP-D-ribose + diphosphate [RHEA:53872]
  D-ribulose 5-phosphate + CTP + H(+) = CDP-D-ribulose + diphosphate [RHEA:53612]
  D-ribitol 5-phosphate + CTP + H(+) = CDP-L-ribitol + diphosphate [RHEA:12456]
Member. Genes: POMGNT1 (A0A2U3VYG6)
  3-O-(alpha-D-mannosyl)-L-threonyl-[protein] + UDP-N-acetyl-alpha-D-glucosamine = 3-O-(N-acetyl-beta-D-glucosaminyl-(1->2)-alpha-D-mannosyl)-L-threonyl-[protein] + UDP + H(+) [RHEA:54128]
Member. Genes: FUT7 (A0A2U3WTZ9)
  an N-acetyl-alpha-neuraminyl-(2->3)-beta-D-galactosyl-(1->4)-N-acetyl-beta-D-glucosaminyl derivative + GDP-beta-L-fucose = an alpha-Neu5Ac-(2->3)-beta-D-Gal-(1->4)-[alpha-L-Fuc-(1->3)]-beta-D-GlcNAc derivative + GDP + H(+) [RHEA:56076]
Member: 4-galactosyl-N-acetylglucosaminide 3-alpha-L-fucosyltransferase (EC 2.4.1.152). Genes: FUT9 (A0A2U3X5P7)
  an N-acetyl-alpha-neuraminyl-(2->3)-beta-D-galactosyl-(1->4)-N-acetyl-beta-D-glucosaminyl derivative + GDP-beta-L-fucose = an alpha-Neu5Ac-(2->3)-beta-D-Gal-(1->4)-[alpha-L-Fuc-(1->3)]-beta-D-GlcNAc derivative + GDP + H(+) [RHEA:56076]
  a beta-D-galactosyl-(1->4)-N-acetyl-beta-D-glucosaminyl derivative + GDP-beta-L-fucose = a beta-D-galactosyl-(1->4)-[alpha-L-fucosyl-(1->3)]-N-acetyl-beta-D-glucosaminyl derivative + GDP + H(+) [RHEA:14257]
  an alpha-Neu5Ac-(2->3)-beta-D-Gal-(1->4)-beta-D-GlcNAc-(1->3)-beta-D-Gal-(1->4)-beta-D-GlcNAc derivative + GDP-beta-L-fucose = an alpha-Neu5Ac-(2->3)-beta-D-Gal-(1->4)-beta-D-GlcNAc-(1->3)-beta-D-Gal-(1->4)-[alpha-L-Fuc-(1->3)]-beta-D-GlcNAc derivative + GDP + H(+) [RHEA:68044]
  a neolactoside nLc4Cer + GDP-beta-L-fucose = a neolactoside III(3)-alpha-Fuc-nLc4Cer + GDP + H(+) [RHEA:48376]
  alpha-N-glycoloylneuraminosyl-(2->3)-beta-D-galactosyl-(1->4)-N-acetyl-beta-D-glucosaminyl-(1->3)-beta-D-galactosyl-(1->4)-N-acetyl-beta-D-glucosaminyl-(1->3)-beta-D-galactosyl-(1->4)-beta-D-glucosyl-(1<->1')-ceramide + GDP-beta-L-fucose = alpha-N-glycoloylneuraminosyl-(2->3)-beta-D-galactosyl-(1->4)-N-acetyl-beta-D-glucosaminyl-(1->3)-beta-D-galactosyl-(1->4)-[alpha-L-fucosyl-(1->3)]-N-acetyl-beta-D-glucosaminyl-(1->3)-beta-D-galactosyl-(1->4)-beta-D-glucosyl-(1<->1')-ceramide + GDP + H(+) [RHEA:48388]
  an alpha-L-Fuc-(1->2)-beta-D-Gal-(1->4)-beta-D-GlcNAc derivative + GDP-beta-L-fucose = an alpha-L-Fuc-(1->2)-beta-D-Gal-(1->4)-[alpha-L-Fuc-(1->3)]-beta-D-GlcNAc derivative + GDP + H(+) [RHEA:77191]
  alpha-D-galactosyl-(1->3)-beta-D-galactosyl-(1->4)-N-acetyl-beta-D-glucosaminyl-(1->3)-beta-D-galactosyl-(1->4)-beta-D-glucosyl-(1<->1')-ceramide + GDP-beta-L-fucose = a neolactoside IV(3)-alpha-Gal,III(3)-alpha-Fuc-nLc4Cer + GDP + H(+) [RHEA:48380]
  beta-D-Gal-(1->4)-beta-D-GlcNAc-(1->3)-beta-D-Gal-(1->4)-D-Glc + GDP-beta-L-fucose = beta-D-Gal-(1->4)-[alpha-L-Fuc-(1->3)]-beta-D-GlcNAc-(1->3)-beta-D-Gal-(1->4)-D-Glc + GDP + H(+) [RHEA:77187]
Member: 4-galactosyl-N-acetylglucosaminide 3-alpha-L-fucosyltransferase (EC 2.4.1.152). Genes: LOC101376276 (A0A2U3WSZ2)
  an N-acetyl-alpha-neuraminyl-(2->3)-beta-D-galactosyl-(1->4)-N-acetyl-beta-D-glucosaminyl derivative + GDP-beta-L-fucose = an alpha-Neu5Ac-(2->3)-beta-D-Gal-(1->4)-[alpha-L-Fuc-(1->3)]-beta-D-GlcNAc derivative + GDP + H(+) [RHEA:56076]
  a beta-D-galactosyl-(1->4)-N-acetyl-beta-D-glucosaminyl derivative + GDP-beta-L-fucose = a beta-D-galactosyl-(1->4)-[alpha-L-fucosyl-(1->3)]-N-acetyl-beta-D-glucosaminyl derivative + GDP + H(+) [RHEA:14257]
  an alpha-Neu5Ac-(2->3)-beta-D-Gal-(1->4)-beta-D-GlcNAc-(1->3)-beta-D-Gal-(1->4)-beta-D-GlcNAc derivative + GDP-beta-L-fucose = an alpha-Neu5Ac-(2->3)-beta-D-Gal-(1->4)-beta-D-GlcNAc-(1->3)-beta-D-Gal-(1->4)-[alpha-L-Fuc-(1->3)]-beta-D-GlcNAc derivative + GDP + H(+) [RHEA:68044]
  an alpha-Neu5Ac-(2->3)-beta-D-Gal-(1->4)-beta-D-GlcNAc6S derivative + GDP-beta-L-fucose = an alpha-Neu5Ac-(2->3)-beta-D-Gal-(1->4)-[alpha-L-Fuc-(1->3)]-beta-D-GlcNAc6S derivative + GDP + H(+) [RHEA:62004]
Member: EGF-domain serine glucosyltransferase (EC 2.4.1.376); EGF-domain serine xylosyltransferase (EC 2.4.2.63). Genes: KDELC2 (A0A2U3VZM8), KDELC1 (A0A2U3W9I5)
  L-seryl-[EGF-like domain protein] + UDP-alpha-D-glucose = 3-O-(beta-D-glucosyl)-L-seryl-[EGF-like domain protein] + UDP + H(+) [RHEA:58116]
  L-seryl-[EGF-like domain protein] + UDP-alpha-D-xylose = 3-O-(beta-D-xylosyl)-L-seryl-[EGF-like domain protein] + UDP + H(+) [RHEA:62016]
Member. Genes: UGGT2 (A0A2U3WIX9), UGGT1 (A0A2U3WJE6)
  N(4)-(alpha-D-Man-(1->2)-alpha-D-Man-(1->2)-alpha-D-Man-(1->3)-[alpha-D-Man-(1->2)-alpha-D-Man-(1->3)-[alpha-D-Man-(1->2)-alpha-D-Man-(1->6)]-alpha-D-Man-(1->6)]-beta-D-Man-(1->4)-beta-D-GlcNAc-(1->4)-beta-D-GlcNAc)-L-asparaginyl-[protein] (N-glucan mannose isomer 9A1,2,3B1,2,3) + UDP-alpha-D-glucose = N(4)-(alpha-D-Glc-(1->3)-alpha-D-Man-(1->2)-alpha-D-Man-(1->2)-alpha-D-Man-(1->3)-[alpha-D-Man-(1->2)-alpha-D-Man-(1->3)-[alpha-D-Man-(1->2)-alpha-D-Man-(1->6)]-alpha-D-Man-(1->6)]-beta-D-Man-(1->4)-beta-D-GlcNAc-(1->4)-beta-D-GlcNAc)-L-asparaginyl-[protein] + UDP + H(+) [RHEA:61304]
Member: peptide-O-fucosyltransferase (EC 2.4.1.221). Genes: POFUT1 (A0A2U3VEK3), FUT11 (A0A2U3WEQ2), FUT10 (A0A2U3WRM6)
  L-seryl-[protein] + GDP-beta-L-fucose = 3-O-(alpha-L-fucosyl)-L-seryl-[protein] + GDP + H(+) [RHEA:63644]
  L-threonyl-[protein] + GDP-beta-L-fucose = 3-O-(alpha-L-fucosyl)-L-threonyl-[protein] + GDP + H(+) [RHEA:70491]
Member: polyprenal reductase (EC 1.3.1.94); 3-oxo-5alpha-steroid 4-dehydrogenase (NADP(+)) (EC 1.3.1.22). Genes: SRD5A3 (A0A2U3VMQ2)
  a di-trans,poly-cis-dolichal + NADP(+) = a di-trans,poly-cis-polyprenal + NADPH + H(+) [RHEA:80727]
  androst-4-ene-3,17-dione + NADPH + H(+) = 5alpha-androstan-3,17-dione + NADP(+) [RHEA:50816]
  a 3-oxo-5alpha-steroid + NADP(+) = a 3-oxo-Delta(4)-steroid + NADPH + H(+) [RHEA:54384]
  17beta-hydroxy-5alpha-androstan-3-one + NADP(+) = testosterone + NADPH + H(+) [RHEA:50820]
Other members. Genes: ALG8 (A0A2U3VBJ9), DPM2 (A0A2U3VDD4), RPN2 (A0A2U3VEW2), GALNT18 (A0A2U3VIU1), GALNT13 (A0A2U3VJ05), GALNT5 (A0A2U3VJD8), RPN1 (A0A2U3VLA5), OGT (A0A2U3VNH0), DPM3 (A0A2U3W4N4), POGLUT1 (A0A2U3W5X6), GALNT1 (A0A2U3W865), TMTC4 (A0A2U3W9J5), TMTC1 (A0A2U3WAG5), TMTC2 (A0A2U3WFF6), OSTC (A0A2U3WQ28), MAGT1 (A0A2U3WQC4), DDOST (A0A2U3WR73), TUSC3 (A0A2U3WTI4), ALG9 (A0A2U3WVV2), TMTC3 (A0A2U3WZ13), GALNT8 (A0A2U3X4T3)

Pathway: protein glycosylation (protein modification) in Odobenus rosmarus divergens.
